Folate Metabolism in Corynebacterium terpenotabidum Y 11
Subsystem of EMBL GEMs Corynebacterium terpenotabidum Y 11, a genome-scale metabolic model of Corynebacterium terpenotabidum Y 11. It holds 12 reactions and 9 genes.
The model file names no subsystems; reactions are grouped by the subsystem or pathway that their identifiers have in BiGG, VMH, KEGG or MetaCyc, so a group may be only a fragment of its pathway.

1. Folate reductase, EC 1.5.1.3
   NADPH + Folate => 7,8-Dihydrofolate + NADP+  (cytosol)
   Genes: WP_020440595.1

2. Glycolaldehyde dehydrogenase, EC 1.2.1.21
   Glycolaldehyde + H2O + NAD+ => Glycolate + 2 H+ + NADH  (cytosol)
   Genes: WP_020441222.1 or WP_020442223.1

3. 2-amino-4-hydroxy-6-hydroxymethyldihydropteridine diphosphokinase
   ATP + 2 Amino 4 hydroxy 6 hydroxymethyl 7 8 dihydropteridine => AMP + H+ + 2 Amino 4 hydroxy 6 hydroxymethyl 7 8 dihydropteridine diphosphate  (cytosol)
   Genes: WP_020440413.1

4. Dihydropteroate synthase, EC 2.5.1.15
   4-Aminobenzoate + 2 Amino 4 hydroxy 6 hydroxymethyl 7 8 dihydropteridine diphosphate => Dihydropteroate + Diphosphate  (cytosol)
   Genes: WP_052317315.1

5. Formyltetrahydrofolate deformylase, EC 3.5.1.10
   10-Formyltetrahydrofolate + H2O => Formate + H+ + 5,6,7,8-Tetrahydrofolate  (cytosol)
   Genes: WP_020440714.1

6. Glycine Cleavage System, EC 2.1.2.10
   Glycine + NAD+ + 5,6,7,8-Tetrahydrofolate => CO2 + 5,10-Methylenetetrahydrofolate + NADH + Ammonium  (cytosol)
   Genes: WP_020440319.1

7. Methylenetetrahydrofolate dehydrogenase (NADP), EC 1.5.1.5
   5,10-Methylenetetrahydrofolate + NADP+ <=> 5,10-Methenyltetrahydrofolate + NADPH  (cytosol)
   Genes: WP_020441829.1

8. Methenyltetrahydrofolate cyclohydrolase, EC 3.5.4.9
   H2O + 5,10-Methenyltetrahydrofolate <=> 10-Formyltetrahydrofolate + H+  (cytosol)
   Genes: WP_020441829.1

9. Methylenetetrahydrofolate dehydrogenase  NAD, EC 1.5.1.15
   5,10-Methylenetetrahydrofolate + NAD+ => 5,10-Methenyltetrahydrofolate + NADH  (cytosol)
   Genes: WP_020441829.1

10. 5,10-methylenetetrahydrofolate reductase (NADH), EC 1.5.1.20
   2 H+ + 5,10-Methylenetetrahydrofolate + NADH => 5-Methyltetrahydrofolate + NAD+  (cytosol)
   Genes: WP_052317337.1

11. 5,10-methylenetetrahydrofolate reductase (NADH), EC 1.5.1.20
   H+ + 5,10-Methylenetetrahydrofolate + NADH => 5-Methyltetrahydrofolate + NAD+  (cytosol)
   Genes: WP_052317337.1

12. 5 10 methylenetetrahydrofolatereductase  NADPH, EC 1.5.1.20
   2 H+ + 5,10-Methylenetetrahydrofolate + NADPH => 5-Methyltetrahydrofolate + NADP+  (cytosol)
   Genes: WP_052317337.1

Genes: WP_052317315.1, WP_020440595.1, WP_020440714.1, WP_020441222.1, WP_020442223.1, WP_020440319.1, WP_020440413.1, WP_020441829.1, WP_052317337.1